GMP biosynthesis in Kineobactrum sediminis

Class: Purine metabolism. Proteins placed by automatic annotation (unreviewed entries).

Sub-pathway: GMP from XMP (L-Gln route)
Step 1 of 1: GMP synthase (glutamine-hydrolyzing) (EC 6.3.5.2). Genes: guaA (CWI75_16480, A0A2N5XYK6)
  XMP + L-glutamine + ATP + H2O = GMP + L-glutamate + AMP + diphosphate + 2 H(+) [RHEA:11680]
